A KEGG organism pathway
Organism: Hipposideros armiger (great roundleaf bat) (Eukaryotes > Animals > Mammals > Chiroptera)
Derived from the reference map by orthology, which does not show that the pathway is active here.

[Interactions and regulation (reference wiring, genes placed by orthology)]
GSK3B inhibits CCND1/CCND2/CCND3 by phosphorylation.
The complex of RBL1 + E2F5/E2F4 + TFDP1/TFDP2 represses expression of MYC.
MYC inhibits ZBTB17.
ZBTB17 induces expression of CDKN2B.
CDKN2B inhibits the complex of CDK4/CDK6 + CCND1/CCND2/CCND3.
The complex of CDK4/CDK6 + CCND1/CCND2/CCND3 inhibits RBL1/RBL2 and RB1 by phosphorylation.
RBL1/RBL2 dissociates from the complex of TFDP1/TFDP2 + E2F5/E2F4.
RB1 dissociates from the complex of TFDP1/TFDP2 + E2F1/E2F2/E2F3.
The complex of TFDP1/TFDP2 + E2F1/E2F2/E2F3 induces expression of CCNE2/CCNE1.
The complex of SMAD4 + SMAD2/SMAD3 induces expression of CDKN2B and CDKN1A.
The complex of SMAD4 + SMAD2/SMAD3 represses expression of MYC.
CDKN1A inhibits the complex of CDK4/CDK6 + CCND1/CCND2/CCND3, the complex of CDK2 + CCNE2/CCNE1 and the complex of CDK2 + CCNA1/CCNA2.
The complex of CDK2 + CCNE2/CCNE1 inhibits CDKN1B/CDKN1C and RB1 by phosphorylation.
CDKN1B/CDKN1C binds the complex of CDK4/CDK6 + CCND1/CCND2/CCND3.
CDKN1B/CDKN1C inhibits the complex of CDK2 + CCNA1/CCNA2.
The complex of CDK2 + CCNA1/CCNA2 inhibits CDC6, RB1, E2F1/E2F2/E2F3 and FZR1 by phosphorylation.
TGFB1/TGFB2/TGFB3 indirectly activates SMAD2/SMAD3.
The complex of SKP1/CUL1/RBX1 + SKP2 inhibits CDKN1B/CDKN1C and CDKN1A by ubiquitination.
109374675 [CDKN2A] inhibits MDM2.
MDM2 inhibits RB1 and TP53.
TP53 induces expression of CDKN1A, GADD45G/GADD45A/GADD45B and SFN.
GADD45G/GADD45A/GADD45B activates PCNA.
GADD45G/GADD45A/GADD45B inhibits CCNB1/CCNB2/CCNB3.
PCNA inhibits the complex of CDK4/CDK6 + CCND1/CCND2/CCND3.
SFN inhibits CCNB1/CCNB2/CCNB3.
CREBBP/EP300 activates TP53.
PRKDC activates TP53 by phosphorylation.
ATM/ATR activates TP53 and CHEK1/CHEK2 by phosphorylation.
CHEK1/CHEK2 activates TP53 by phosphorylation.
CHEK1/CHEK2 inhibits CDC25A and CDC25B/CDC25C by phosphorylation.
CDC25A activates CDK4/CDK6, CDK2 and CDK1 by dephosphorylation.
CDC25B/CDC25C activates CDK1 by dephosphorylation.
TTK activates MAD1L1 by phosphorylation.
MAD1L1 activates MAD2L1/MAD2L2.
109374675 [CDKN2A] inhibits the complex of CDK4/CDK6 + CCND1/CCND2/CCND3.
CDKN2C inhibits the complex of CDK4/CDK6 + CCND1/CCND2/CCND3.
CDKN2D inhibits the complex of CDK4/CDK6 + CCND1/CCND2/CCND3.
BUB1 binds BUB3.
YWHAB group (YWHAB, YWHAZ, YWHAQ, YWHAE, YWHAH, YWHAG) binds CDC25B/CDC25C.
The complex of BUB1B + MAD2L1/MAD2L2 + BUB3 inhibits ANAPC1 group (ANAPC1, ANAPC2, CDC27, ANAPC4, ANAPC5, ANAPC7, ANAPC10, ANAPC11, CDC26, ANAPC13, ANAPC15, ANAPC16, 109383918 [APC6], 109393932 [APC8]).
The complex of CDC20 + ANAPC1 group inhibits PTTG1/109374881 [PTTG] by ubiquitination.
The complex of CDC20 + ANAPC1 group indirectly activates the complex of FZR1 + ANAPC1 group.
PTTG1/109374881 [PTTG] inhibits ESPL1.
ESPL1 inhibits the complex of SMC3 + STAG1/STAG2 + RAD21 + SMC1B/SMC1A.
The complex of FZR1 + ANAPC1 group inhibits PLK1 by ubiquitination.
PLK1 activates CDC25B/CDC25C by phosphorylation.
PLK1 inhibits PKMYT1 by phosphorylation.
PKMYT1 inhibits CDK1 by phosphorylation.
The complex of CDK7 + CCNH activates CDK1 and CDK2 by phosphorylation.
The complex of CDK1 + CCNA1/CCNA2 phosphorylates RB1.
The complex of CDK1 + CCNB1/CCNB2/CCNB3 activates PLK1 by phosphorylation.
The complex of SKP1/CUL1/RBX1 + SKP2 inhibits the complex of CDK2 + CCNE2/CCNE1 by ubiquitination.
ABL1 binds RB1.
HDAC2/HDAC1 binds RB1.
WEE1/WEE2 inhibits CDK1 by phosphorylation.
The complex of FBXO5 + ANAPC1 group inhibits FZR1.
CDC14A/CDC14B activates the complex of FZR1 + ANAPC1 group by dephosphorylation.
TP53 represses expression of CDKN1A.
CDKN1A indirectly inhibits FBXO5.

[Genes]
MAD2L1 (109371173): mitotic spindle assembly checkpoint protein MAD2A [K02537]
CDC14A (109371356): dual specificity protein phosphatase CDC14A [K06639; EC 3.1.3.16, 3.1.3.48]
ATM (109371552): serine-protein kinase ATM isoform X1 [K04728; EC 2.7.11.1]
TRIP13 (109371683): pachytene checkpoint protein 2 homolog [K22399]
CDC14B (109371901): dual specificity protein phosphatase CDC14B isoform X1 [K06639; EC 3.1.3.16, 3.1.3.48]
ANAPC16 (109372391): anaphase-promoting complex subunit 16 [K25229]
ANAPC15 (109372421): anaphase-promoting complex subunit 15 isoform X1 [K25228]
ORC1 (109372579): origin recognition complex subunit 1 [K02603]
CDC45 (109373194): cell division control protein 45 homolog isoform X1 [K06628]
CDC7 (109373248): cell division cycle 7-related protein kinase [K02214; EC 2.7.11.1]
SMAD4 (109373579): mothers against decapentaplegic homolog 4 [K04501]
CDK6 (109373596): cyclin-dependent kinase 6 isoform X1 [K02091; EC 2.7.11.22]
GADD45G (109374090): growth arrest and DNA damage-inducible protein GADD45 gamma [K04402]
109374675: cyclin-dependent kinase inhibitor 2A [K06621]
CDKN2B (109374676): cyclin-dependent kinase 4 inhibitor B [K04685]
HDAC8 (109374770): histone deacetylase 8 isoform X1 [K11405; EC 3.5.1.98]
109374881: securin [K06635]
DBF4 (109375133): protein DBF4 homolog A isoform X1 [K06629]
CDC25A (109375294): M-phase inducer phosphatase 1 isoform X1 [K06645; EC 3.1.3.48]
CCNB3 (109375599): G2/mitotic-specific cyclin-B3 isoform X1 [K21771]
CCNB1 (109375671): G2/mitotic-specific cyclin-B1 [K05868]
CDK7 (109375680): cyclin-dependent kinase 7 [K02202; EC 2.7.11.22, 2.7.11.23]
PPP2R5E (109375911): serine/threonine-protein phosphatase 2A 56 kDa regulatory subunit epsilon isoform isoform X1 [K11584]
CCNE2 (109376215): G1/S-specific cyclin-E2 [K06626]
TGFB1 (109376590): transforming growth factor beta-1 [K13375]
MCM7 (109377147): DNA replication licensing factor MCM7 isoform X1 [K02210; EC 5.6.2.3]
E2F1 (109377242): transcription factor E2F1 [K17454]
PPP2R1A (109377484): serine/threonine-protein phosphatase 2A 65 kDa regulatory subunit A alpha isoform [K03456]
MCM5 (109377641): DNA replication licensing factor MCM5 [K02209; EC 5.6.2.3]
PKMYT1 (109377832): membrane-associated tyrosine- and threonine-specific cdc2-inhibitory kinase isoform X1 [K06633; EC 2.7.11.1]
FBXO5 (109377836): F-box only protein 5 [K10292]
PPP2R5A (109379146): serine/threonine-protein phosphatase 2A 56 kDa regulatory subunit alpha isoform [K11584]
ORC2 (109379199): origin recognition complex subunit 2 [K02604]
CDC26 (109379352): anaphase-promoting complex subunit CDC26 isoform X1 [K03359]
ESCO2 (109379521): N-acetyltransferase ESCO2 [K11268; EC 2.3.1.-]
YWHAB (109379983): 14-3-3 protein beta/alpha [K16197]
MAD1L1 (109380140): mitotic spindle assembly checkpoint protein MAD1 [K06679]
CDC27 (109380261): cell division cycle protein 27 homolog [K03350]
CDK1 (109380620): cyclin-dependent kinase 1 [K02087; EC 2.7.11.22, 2.7.11.23]
ABL1 (109380669): tyrosine-protein kinase ABL1 isoform X1 [K06619; EC 2.7.10.2]
CDC6 (109380808): cell division control protein 6 homolog [K02213]
PPP2R5C (109381056): serine/threonine-protein phosphatase 2A 56 kDa regulatory subunit gamma isoform isoform X1 [K11584]
TGFB2 (109381205): transforming growth factor beta-2 isoform X1 [K13376]
MAD2L2 (109381277): mitotic spindle assembly checkpoint protein MAD2B isoform X1 [K13728]
TICRR (109381436): treslin [K26117]
TGFB3 (109381619): transforming growth factor beta-3 isoform X1 [K13377]
E2F3 (109381623): transcription factor E2F3 isoform X1 [K06620]
MDM2 (109381699): E3 ubiquitin-protein ligase Mdm2 [K06643; EC 2.3.2.27]
PDS5A (109381811): sister chromatid cohesion protein PDS5 homolog A isoform X1 [K11267]
ANAPC2 (109381827): anaphase-promoting complex subunit 2 isoform X1 [K03349]
CCNH (109381972): cyclin-H [K06634]
MAU2 (109382460): MAU2 chromatid cohesion factor homolog isoform X1 [K11266]
RAD21 (109382545): double-strand-break repair protein rad21 homolog isoform X1 [K06670]
SKP1 (109382554): S-phase kinase-associated protein 1 [K03094]
PPP2CA (109382627): serine/threonine-protein phosphatase 2A catalytic subunit alpha isoform isoform X1 [K04382; EC 3.1.3.16]
ANAPC4 (109382710): anaphase-promoting complex subunit 4 isoform X1 [K03351]
YWHAZ (109382800): 14-3-3 protein zeta/delta [K16197]
MAD2L1BP (109382857): MAD2L1-binding protein isoform X1 [K26093]
PPP2R5D (109382865): serine/threonine-protein phosphatase 2A 56 kDa regulatory subunit delta isoform [K11584]
CCND3 (109382891): G1/S-specific cyclin-D3 isoform X1 [K10152]
PPP2CB (109382969): serine/threonine-protein phosphatase 2A catalytic subunit beta isoform [K04382; EC 3.1.3.16]
CHEK2 (109383036): serine/threonine-protein kinase Chk2 [K06641; EC 2.7.11.1]
ORC6 (109383046): origin recognition complex subunit 6 [K02608]
YWHAH (109383089): 14-3-3 protein eta [K16198]
CDKN1B (109383166): cyclin-dependent kinase inhibitor 1B [K06624]
MYC (109383211): myc proto-oncogene protein [K04377]
CDC20 (109383408): cell division cycle protein 20 homolog isoform X1 [K03363]
RBL2 (109383411): retinoblastoma-like protein 2 isoform X1 [K16332]
CCNE1 (109383495): G1/S-specific cyclin-E1 isoform X1 [K06626]
PCNA (109383846): proliferating cell nuclear antigen [K04802]
CDC25B (109383851): LOW QUALITY PROTEIN: M-phase inducer phosphatase 2 [K05866; EC 3.1.3.48]
109383918: cell division cycle protein 16 homolog [K03353]
TFDP1 (109383949): transcription factor Dp-1 [K04683]
BUB1B (109383975): mitotic checkpoint serine/threonine-protein kinase BUB1 beta [K06637; EC 2.7.11.1]
KNL1 (109383978): protein CASC5 [K11542]
PPP2R5B (109384306): serine/threonine-protein phosphatase 2A 56 kDa regulatory subunit beta isoform [K11584]
CDCA5 (109384316): sororin isoform X1 [K17390]
TFDP2 (109384550): transcription factor Dp-2 isoform X1 [K09392]
HDAC2 (109384760): histone deacetylase 2 isoform X1 [K06067; EC 3.5.1.98]
SMC3 (109384912): structural maintenance of chromosomes protein 3 [K06669]
GADD45A (109384926): growth arrest and DNA damage-inducible protein GADD45 alpha [K04402]
YWHAG (109385039): 14-3-3 protein gamma [K16198]
SMAD3 (109385242): mothers against decapentaplegic homolog 3 [K23605]
ATRX (109385661): transcriptional regulator ATRX [K10779]
ANAPC7 (109386056): anaphase-promoting complex subunit 7 [K03354]
ANAPC5 (109386068): anaphase-promoting complex subunit 5 isoform X1 [K03352]
PLK1 (109386529): serine/threonine-protein kinase PLK1 isoform X1 [K06631; EC 2.7.11.21]
YWHAQ (109386669): 14-3-3 protein theta [K16197]
E2F2 (109386699): transcription factor E2F2 isoform X1 [K09389]
SFN (109386721): 14-3-3 protein sigma [K06644]
YWHAE (109386914): 14-3-3 protein epsilon isoform X1 [K06630]
NIPBL (109387061): nipped-B-like protein isoform X1 [K06672]
SKP2 (109387065): S-phase kinase-associated protein 2 isoform X1 [K03875]
RB1 (109387138): retinoblastoma-associated protein [K06618]
PDS5B (109387511): sister chromatid cohesion protein PDS5 homolog B isoform X1 [K11267]
E2F5 (109387574): transcription factor E2F5 [K04682]
SMC1B (109387640): structural maintenance of chromosomes protein 1B isoform X1 [K06636]
TTK (109387806): dual specificity protein kinase TTK isoform X1 [K08866; EC 2.7.12.1]
SMAD2 (109388212): mothers against decapentaplegic homolog 2 isoform X1 [K04500]
GSK3B (109388396): glycogen synthase kinase-3 beta isoform X1 [K03083; EC 2.7.11.26]
CCNA1 (109388453): cyclin-A1 [K06627]
FZR1 (109388596): fizzy-related protein homolog isoform X1 [K03364]
PPP2R1B (109388695): serine/threonine-protein phosphatase 2A 65 kDa regulatory subunit A beta isoform isoform X1 [K03456]
ESCO1 (109388844): N-acetyltransferase ESCO1 isoform X1 [K11268; EC 2.3.1.-]
DDX11 (109388962): ATP-dependent DNA helicase DDX11 isoform X1 [K11273; EC 5.6.2.7]
ORC4 (109388999): origin recognition complex subunit 4 isoform X1 [K02606]
CDT1 (109389172): DNA replication factor Cdt1 [K10727]
STAG1 (109389238): cohesin subunit SA-1 [K06671]
ANAPC13 (109389245): anaphase-promoting complex subunit 13 [K12456]
CCND1 (109389297): G1/S-specific cyclin-D1 isoform X1 [K04503]
ZBTB17 (109389399): zinc finger and BTB domain-containing protein 17 isoform X1 [K10500]
ORC5 (109389524): origin recognition complex subunit 5 [K02607]
RBL1 (109389553): retinoblastoma-like protein 1 [K04681]
E2F4 (109390037): transcription factor E2F4 [K04682]
WEE1 (109390146): wee1-like protein kinase isoform X1 [K06632; EC 2.7.11.1]
CDKN2C (109390269): cyclin-dependent kinase 4 inhibitor C isoform X1 [K06622]
ATR (109390465): serine/threonine-protein kinase ATR isoform X1 [K06640; EC 2.7.11.1]
GADD45B (109390584): growth arrest and DNA damage-inducible protein GADD45 beta [K04402]
CCNB2 (109390689): G2/mitotic-specific cyclin-B2 [K21770]
CDK4 (109390747): cyclin-dependent kinase 4 isoform X1 [K02089; EC 2.7.11.22]
STAG2 (109390885): cohesin subunit SA-2 isoform X1 [K06671]
MCM2 (109391250): LOW QUALITY PROTEIN: DNA replication licensing factor MCM2 [K02540; EC 5.6.2.3]
MCM3 (109391294): DNA replication licensing factor MCM3 [K02541; EC 5.6.2.3]
CHEK1 (109391372): serine/threonine-protein kinase Chk1 [K02216; EC 2.7.11.1]
CDKN2D (109391595): cyclin-dependent kinase 4 inhibitor D [K06623]
HDAC1 (109391669): histone deacetylase 1 [K06067; EC 3.5.1.98]
ESPL1 (109391774): separin isoform X1 [K02365; EC 3.4.22.49]
CREBBP (109392135): CREB-binding protein isoform X1 [K04498; EC 2.3.1.48]
WAPL (109392220): wings apart-like protein homolog isoform X1 [K25163]
EP300 (109392262): histone acetyltransferase p300 isoform X1 [K04498; EC 2.3.1.48]
RBX1 (109392275): E3 ubiquitin-protein ligase RBX1 [K03868; EC 2.3.2.32]
CCND2 (109392488): G1/S-specific cyclin-D2 [K10151]
PRKDC (109392680): DNA-dependent protein kinase catalytic subunit isoform X1 [K06642; EC 2.7.11.1]
MCM4 (109392681): DNA replication licensing factor MCM4 [K02212; EC 5.6.2.3]
MCM6 (109392712): DNA replication licensing factor MCM6 isoform X1 [K02542; EC 5.6.2.3]
ORC3 (109392961): origin recognition complex subunit 3 isoform X1 [K02605]
CDC25C (109392993): M-phase inducer phosphatase 3 isoform X1 [K05867; EC 3.1.3.48]
ANAPC11 (109393068): anaphase-promoting complex subunit 11 [K03358]
ANAPC10 (109393112): anaphase-promoting complex subunit 10 isoform X1 [K03357]
BUB1 (109393527): mitotic checkpoint serine/threonine-protein kinase BUB1 [K02178; EC 2.7.11.1]
ANAPC1 (109393539): anaphase-promoting complex subunit 1 isoform X1 [K03348]
109393932: cell division cycle protein 23 homolog isoform X1 [K03355]
SGO1 (109393982): shugoshin 1 [K11580]
PTTG1 (109394210): securin isoform X1 [K06635]
TP53 (109394672): cellular tumor antigen p53 isoform X1 [K04451]
NDC80 (109394730): kinetochore protein NDC80 homolog [K11547]
DBF4B (109394996): protein DBF4 homolog B isoform X1 [K06629]
MTBP (109395084): mdm2-binding protein [K26116]
AURKB (109395127): aurora kinase B isoform X1 [K11479; EC 2.7.11.1]
CUL1 (109395450): cullin-1 isoform X1 [K03347]
WEE2 (109395598): wee1-like protein kinase 2 [K06632; EC 2.7.11.1]
CDKN1C (109395914): cyclin-dependent kinase inhibitor 1C [K09993]
CDKN1A (109395991): cyclin-dependent kinase inhibitor 1 [K06625]
SMC1A (109396383): structural maintenance of chromosomes protein 1A [K06636]
CCNA2 (109396675): cyclin-A2 [K06627]
CDK2 (109396882): cyclin-dependent kinase 2 isoform X1 [K02206; EC 2.7.11.22]
BUB3 (109396914): mitotic checkpoint protein BUB3 [K02180]

The pathway described above: Cell cycle - Hipposideros armiger (great roundleaf bat)
KEGG pathway hai04110
Class: Cellular Processes > Cell growth and death

Mitotic cell cycle progression is accomplished through a reproducible sequence of events, DNA replication (S phase) and mitosis (M phase) separated temporally by gaps known as G1 and G2 phases. Cyclin-dependent kinases (CDKs) are key regulatory enzymes, each consisting of a catalytic CDK subunit and an activating cyclin subunit. CDKs regulate the cell's progression through the phases of the cell cycle by modulating the activity of key substrates. Downstream targets of CDKs include transcription factor E2F and its regulator Rb. Precise activation and inactivation of CDKs at specific points in the cell cycle are required for orderly cell division. Cyclin-CDK inhibitors (CKIs), such as p16Ink4a, p15Ink4b, p27Kip1, and p21Cip1, are involved in the negative regulation of CDK activities, thus providing a pathway through which the cell cycle is negatively regulated. Eukaryotic cells respond to DNA damage by activating signaling pathways that promote cell cycle arrest and DNA repair. In response to DNA damage, the checkpoint kinase ATM phosphorylates and activates Chk2, which in turn directly phosphorylates and activates p53 tumor suppressor protein. p53 and its transcriptional targets play an important role in both G1 and G2 checkpoints. ATR-Chk1-mediated protein degradation of Cdc25A protein phosphatase is also a mechanism conferring intra-S-phase checkpoint activation.

[Related pathways]
DNA replication; MAPK signaling pathway; Ubiquitin mediated proteolysis; Apoptosis
